RNA biosynthesis > RNA polymerase II-dependent transcription > transcription elongation > regulatory protein (MINIYO)
Triticum turgidum, MapMan bin assignment (PLAZA 5.0)

Identifier: 15.3.5.5
Parent bin: RNA biosynthesis > RNA polymerase II-dependent transcription > transcription elongation

Genes assigned to this bin (2):
- TRITD7Bv1G148030
- TRITD7Av1G197380
